Organism: Solanum tuberosum
Source: PlantRegMap
Method: promoter scan with the factor's binding motif, no further support

Genes with the motif in their promoter (423):
PGSC0003DMG400039042, PGSC0003DMG400021118, PGSC0003DMG400012224, PGSC0003DMG400028846, PGSC0003DMG400026257, PGSC0003DMG404009662, PGSC0003DMG400020353, PGSC0003DMG400008708, PGSC0003DMG400024624, PGSC0003DMG400015422, PGSC0003DMG400030969, PGSC0003DMG400031821, PGSC0003DMG400047179, F3H, PGSC0003DMG400031787, PGSC0003DMG400011552, PGSC0003DMG400040261, PGSC0003DMG400010135, PGSC0003DMG400015164, PGSC0003DMG400012990, PGSC0003DMG400005754, PGSC0003DMG400016651, PGSC0003DMG400028008, PGSC0003DMG400026122, PGSC0003DMG400020481,
PGSC0003DMG400012485, PGSC0003DMG400030783, PGSC0003DMG400034860, PGSC0003DMG400027692, PGSC0003DMG400030551, PGSC0003DMG400009802, PGSC0003DMG400017530, PGSC0003DMG400022630, PGSC0003DMG400036477, PGSC0003DMG400042006, PGSC0003DMG402028895, PGSC0003DMG400015203, PGSC0003DMG400009987, PGSC0003DMG400038692, PGSC0003DMG400026944, PGSC0003DMG400004083, PGSC0003DMG400042752, PGSC0003DMG400005315, PGSC0003DMG400039223, PGSC0003DMG400046320, PGSC0003DMG400030665, PGSC0003DMG400030762, PGSC0003DMG400006631, PGSC0003DMG400034880, PGSC0003DMG400019679,
PGSC0003DMG400022502, PGSC0003DMG400042901, PGSC0003DMG400035030, PGSC0003DMG400026945, PGSC0003DMG402009815, PGSC0003DMG401019086, PGSC0003DMG400027478, PGSC0003DMG400017322, PGSC0003DMG400002092, PGSC0003DMG400033631, PGSC0003DMG400007279, PGSC0003DMG400001450, PGSC0003DMG400016521, PGSC0003DMG400017368, PGSC0003DMG400031777, PGSC0003DMG400008202, PGSC0003DMG400037967, PGSC0003DMG400002488, PGSC0003DMG400029887, PGSC0003DMG400019504, PGSC0003DMG400039889, PGSC0003DMG400040982, PGSC0003DMG400028415, PGSC0003DMG400037908, PGSC0003DMG400028152,
PGSC0003DMG402016617, PGSC0003DMG400046646, PGSC0003DMG400039559, PGSC0003DMG400047097, PGSC0003DMG400047143, PGSC0003DMG402018603, PGSC0003DMG400018987, PGSC0003DMG400014892, PGSC0003DMG400011457, PGSC0003DMG400044045, PGSC0003DMG401022401, PGSC0003DMG400041916, PGSC0003DMG400035858, PGSC0003DMG400006433, PGSC0003DMG400025346, PGSC0003DMG400026646, PGSC0003DMG400034433, PGSC0003DMG400027638, PGSC0003DMG400020342, PGSC0003DMG400026476, PGSC0003DMG401029598, PGSC0003DMG400041192, PGSC0003DMG400009427, PGSC0003DMG401028141, PGSC0003DMG400024902,
PGSC0003DMG400043319, PGSC0003DMG400023784, PGSC0003DMG400034811, PGSC0003DMG400027767, PGSC0003DMG400027677, PGSC0003DMG400024929, PGSC0003DMG400010314, PGSC0003DMG401000790, PGSC0003DMG400015550, PGSC0003DMG400029300, PGSC0003DMG400007559, PGSC0003DMG400000401, PGSC0003DMG402013613, PGSC0003DMG400017148, PGSC0003DMG400006058, PGSC0003DMG400037358, PGSC0003DMG400025081, PGSC0003DMG400014206, PGSC0003DMG400021273, PGSC0003DMG400039274, PGSC0003DMG400046065, PGSC0003DMG400041994, PGSC0003DMG400009681, PGSC0003DMG400023158, PGSC0003DMG402006771,
PGSC0003DMG400041176, PGSC0003DMG400014847, PGSC0003DMG400046445, PGSC0003DMG400039703, PGSC0003DMG400008519, PGSC0003DMG400012328, PGSC0003DMG400045200, PGSC0003DMG402022625, PGSC0003DMG400021200, PGSC0003DMG400045539, PGSC0003DMG400027043, PGSC0003DMG400040225, PGSC0003DMG400045151, PGSC0003DMG400021246, PGSC0003DMG400018320, PGSC0003DMG400035370, PGSC0003DMG400022825, PGSC0003DMG400035813, PGSC0003DMG400029562, PGSC0003DMG400012606, PGSC0003DMG400005338, PGSC0003DMG400024235, PGSC0003DMG400018166, PGSC0003DMG400013940, PGSC0003DMG400041237,
PGSC0003DMG400022163, PGSC0003DMG400037486, PGSC0003DMG400041650, PGSC0003DMG401019352, PGSC0003DMG400031525, PGSC0003DMG400023888, PGSC0003DMG400030890, PGSC0003DMG400013553, PGSC0003DMG400008413, PGSC0003DMG400024347, PGSC0003DMG400023782, PGSC0003DMG400037771, PGSC0003DMG400001362, PGSC0003DMG400025401, PGSC0003DMG400014953, PGSC0003DMG400021513, PGSC0003DMG401031176, PGSC0003DMG400032117, PGSC0003DMG400013385, PGSC0003DMG400027164, PGSC0003DMG402000790, PGSC0003DMG400012681, PGSC0003DMG400025792, PGSC0003DMG400042599, PGSC0003DMG402021149,
PGSC0003DMG400010205, PGSC0003DMG400043440, PGSC0003DMG400031848, PGSC0003DMG400030228, PGSC0003DMG400032128, PGSC0003DMG400027906, PGSC0003DMG400030116, PGSC0003DMG400042602, PGSC0003DMG403025018, PGSC0003DMG401026447, PGSC0003DMG400024898, PGSC0003DMG400006406, PGSC0003DMG400036139, PGSC0003DMG401017989, PGSC0003DMG400004800, PGSC0003DMG400015048, PGSC0003DMG400031515, PGSC0003DMG400002830, PGSC0003DMG400031431, PGSC0003DMG400035977, PGSC0003DMG400015353, PGSC0003DMG400021880, PGSC0003DMG400046781, PGSC0003DMG401021988, PGSC0003DMG400045866,
PGSC0003DMG400007389, PGSC0003DMG400006529, PGSC0003DMG400027441, PGSC0003DMG400041395, PGSC0003DMG400021005, PGSC0003DMG401010558, PGSC0003DMG400008021, PGSC0003DMG400016508, PGSC0003DMG400003061, PGSC0003DMG400018006, PGSC0003DMG400030929, PGSC0003DMG400016202, PGSC0003DMG400002574, PGSC0003DMG400013525, PGSC0003DMG400037328, PGSC0003DMG400018907, PGSC0003DMG400019202, PGSC0003DMG401024590, PGSC0003DMG400014213, PGSC0003DMG400041538, PGSC0003DMG400009321, PGSC0003DMG400023496, PGSC0003DMG400028154, PGSC0003DMG400027666, PGSC0003DMG400009158,
PGSC0003DMG400025577, PGSC0003DMG400043340, PGSC0003DMG400001648, PGSC0003DMG400039488, PGSC0003DMG400004056, PGSC0003DMG400019274, PGSC0003DMG402021412, PGSC0003DMG400023243, PGSC0003DMG400010296, PGSC0003DMG400043009, PGSC0003DMG400019141, PGSC0003DMG400007300, PGSC0003DMG400015634, PGSC0003DMG400003891, PGSC0003DMG400022101, PGSC0003DMG400034376, PGSC0003DMG400042172, PGSC0003DMG400004892, PGSC0003DMG400025619, PGSC0003DMG401032252, PGSC0003DMG400019688, PGSC0003DMG400045237, PGSC0003DMG400028241, PGSC0003DMG400032133, PGSC0003DMG400018614,
PGSC0003DMG400027216, PGSC0003DMG400026198, PGSC0003DMG400021284, PGSC0003DMG400021962, PGSC0003DMG400011266, PGSC0003DMG400006152, PGSC0003DMG400009881, PGSC0003DMG400003039, PGSC0003DMG401010073, PGSC0003DMG400037198, PGSC0003DMG400005419, PGSC0003DMG400044662, PGSC0003DMG400030104, PGSC0003DMG402026234, PGSC0003DMG400005181, PGSC0003DMG402015669, PGSC0003DMG400000329, PGSC0003DMG400027482, PGSC0003DMG400009092, PGSC0003DMG400000662, PGSC0003DMG400006938, PGSC0003DMG400012881, PGSC0003DMG401032203, PGSC0003DMG400029655, PGSC0003DMG400039076,
PGSC0003DMG400018163, PGSC0003DMG400010172, PGSC0003DMG401002428, PGSC0003DMG400039553, PGSC0003DMG400002328, PGSC0003DMG400006906, PGSC0003DMG400015969, PGSC0003DMG400000521, PGSC0003DMG400042164, PGSC0003DMG400003974, PGSC0003DMG400026647, PGSC0003DMG400028071, PGSC0003DMG400047031, PGSC0003DMG400020849, PGSC0003DMG400044967, PGSC0003DMG400017829, PGSC0003DMG400004744, PGSC0003DMG400034604, PGSC0003DMG401022285, PGSC0003DMG400000663, PGSC0003DMG400008666, PGSC0003DMG400026936, PGSC0003DMG400004674, PGSC0003DMG400035504, PGSC0003DMG400011029,
PGSC0003DMG400040351, PGSC0003DMG400005641, PGSC0003DMG400028912, PGSC0003DMG402018475, PGSC0003DMG400018398, PGSC0003DMG400020505, PGSC0003DMG400044453, PGSC0003DMG400042095, PGSC0003DMG400021828, PGSC0003DMG400020023, PGSC0003DMG400029426, PGSC0003DMG400046191, PGSC0003DMG402026043, PGSC0003DMG400021006, PGSC0003DMG400037009, PGSC0003DMG400015888, PGSC0003DMG400045506, PGSC0003DMG400030893, PGSC0003DMG400046744, PGSC0003DMG400027035, PGSC0003DMG400014751, PGSC0003DMG400030629, PGSC0003DMG400035584, PGSC0003DMG400025569, PGSC0003DMG400007526,
PGSC0003DMG401026923, PGSC0003DMG400002833, PGSC0003DMG400039879, PGSC0003DMG400028130, PGSC0003DMG400011008, PGSC0003DMG403001309, PGSC0003DMG400044952, PGSC0003DMG400000651, PGSC0003DMG400040488, PGSC0003DMG400035879, PGSC0003DMG400000367, PGSC0003DMG400014829, PGSC0003DMG400024022, PGSC0003DMG400041136, PGSC0003DMG400043337, PGSC0003DMG400038992, PGSC0003DMG400040940, PGSC0003DMG400018175, PGSC0003DMG400011707, PGSC0003DMG400020859, PGSC0003DMG400006796, PGSC0003DMG400008009, PGSC0003DMG401027860, PGSC0003DMG400016195, PGSC0003DMG401006258,
PGSC0003DMG400023783, PGSC0003DMG400001820, PGSC0003DMG400016268, PGSC0003DMG401015201, PGSC0003DMG400016546, PGSC0003DMG400024710, PGSC0003DMG400011189, PGSC0003DMG400018400, PGSC0003DMG400015904, PGSC0003DMG400027634, PGSC0003DMG400037424, PGSC0003DMG400021672, PGSC0003DMG400033097, PGSC0003DMG400019671, PGSC0003DMG400016018, PGSC0003DMG400019405, PGSC0003DMG400021274, PGSC0003DMG400028853, PGSC0003DMG402027691, PGSC0003DMG400008156, PGSC0003DMG400027290, PGSC0003DMG402028513, PGSC0003DMG400027575, PGSC0003DMG400035129, PGSC0003DMG400041806,
PGSC0003DMG400024994, PGSC0003DMG400012980, PGSC0003DMG400009871, PGSC0003DMG400025248, PGSC0003DMG400008173, PGSC0003DMG400006372, PGSC0003DMG400012320, PGSC0003DMG400019505, PGSC0003DMG400004676, PGSC0003DMG400042148, PGSC0003DMG400046920, PGSC0003DMG400013268, PGSC0003DMG400029948, PGSC0003DMG400018458, PGSC0003DMG400027565, PGSC0003DMG400015752, PGSC0003DMG400022468, PGSC0003DMG400024439, PGSC0003DMG400038034, PGSC0003DMG400006514, PGSC0003DMG400007286, PGSC0003DMG402012435, PGSC0003DMG400019952, PGSC0003DMG400022866, PGSC0003DMG402007392,
PGSC0003DMG400021438, PGSC0003DMG400024045, PGSC0003DMG400010639, PGSC0003DMG400038331, PGSC0003DMG402003185, PGSC0003DMG402031172, PGSC0003DMG400016587, PGSC0003DMG400016801, PGSC0003DMG400028185, PGSC0003DMG400024861, PGSC0003DMG400035759, PGSC0003DMG400020848, PGSC0003DMG400029191, PGSC0003DMG400029801, PGSC0003DMG402014864, PGSC0003DMG400030306, PGSC0003DMG400005619, PGSC0003DMG400029548, PGSC0003DMG400004851, PGSC0003DMG401014410, PGSC0003DMG400037107, PGSC0003DMG403013422, PGSC0003DMG400006257

Regulon: PGSC0003DMG400024626 targets
